Isopentenyl diphosphate biosynthesis via DXP pathway in Pseudodesulfovibrio alkaliphilus

Class: Isoprenoid biosynthesis. Proteins placed by automatic annotation (unreviewed entries).

Sub-pathway: isopentenyl diphosphate from 1-deoxy-D-xylulose 5-phosphate
Step 1 of 6: 1-deoxy-D-xylulose-5-phosphate reductoisomerase (EC 1.1.1.267). Genes: dxr (GKC30_00540, A0A7K1KJ63)
  2-C-methyl-D-erythritol 4-phosphate + NADP(+) = 1-deoxy-D-xylulose 5-phosphate + NADPH + H(+) [RHEA:13717]
Step 2 of 6: 2-C-methyl-D-erythritol 4-phosphate cytidylyltransferase (EC 2.7.7.60). Genes: ispD (GKC30_03535, A0A7K1KKU5)
  2-C-methyl-D-erythritol 4-phosphate + CTP + H(+) = 4-CDP-2-C-methyl-D-erythritol + diphosphate [RHEA:13429]
Step 3 of 6: 4-(cytidine 5'-diphospho)-2-C-methyl-D-erythritol kinase (EC 2.7.1.148). Genes: ispE (GKC30_09660, A0A7K1KP85)
  4-CDP-2-C-methyl-D-erythritol + ATP = 4-CDP-2-C-methyl-D-erythritol 2-phosphate + ADP + H(+) [RHEA:18437]
Step 4 of 6: 2-C-methyl-D-erythritol 2,4-cyclodiphosphate synthase (EC 4.6.1.12); 2-C-methyl-D-erythritol 4-phosphate cytidylyltransferase (EC 2.7.7.60). Genes: ispD (GKC30_06235, A0A7K1KMB3)
  4-CDP-2-C-methyl-D-erythritol 2-phosphate = 2-C-methyl-D-erythritol 2,4-cyclic diphosphate + CMP [RHEA:23864]
  2-C-methyl-D-erythritol 4-phosphate + CTP + H(+) = 4-CDP-2-C-methyl-D-erythritol + diphosphate [RHEA:13429]
Step 5 of 6: (E)-4-hydroxy-3-methylbut-2-enyl-diphosphate synthase (flavodoxin) (EC 1.17.7.3). Genes: ispG (GKC30_14665, A0A7K1KRZ2)
  (2E)-4-hydroxy-3-methylbut-2-enyl diphosphate + oxidized [flavodoxin] + H2O + 2 H(+) = 2-C-methyl-D-erythritol 2,4-cyclic diphosphate + reduced [flavodoxin] [RHEA:43604]
Step 6 of 6: 4-hydroxy-3-methylbut-2-enyl diphosphate reductase (EC 1.17.7.4). Genes: ispH (GKC30_13560, A0A7K1KRV9)
  dimethylallyl diphosphate + 2 oxidized [2Fe-2S]-[ferredoxin] + H2O = (2E)-4-hydroxy-3-methylbut-2-enyl diphosphate + 2 reduced [2Fe-2S]-[ferredoxin] + 2 H(+) [RHEA:24825]
  isopentenyl diphosphate + 2 oxidized [2Fe-2S]-[ferredoxin] + H2O = (2E)-4-hydroxy-3-methylbut-2-enyl diphosphate + 2 reduced [2Fe-2S]-[ferredoxin] + 2 H(+) [RHEA:24488]
